AMP biosynthesis via salvage pathway in Ginsengibacter hankyongi

Class: Purine metabolism. Proteins placed by automatic annotation (unreviewed entries).

Sub-pathway: AMP from ADP
Step 1 of 1: adenylate kinase (EC 2.7.4.3). Genes: adk (FW778_07915, A0A5J5ILU2)
  AMP + ATP = 2 ADP [RHEA:12973]
